Upstream protein: Prkaca
Organism: Rattus norvegicus (translated from human by orthology)
Modification: phosphorylation
Evidence: text mining, prediction, high-throughput screens or automatic expansion of pathway diagrams; not curated as such by hand; the effect may be indirect

Proteins and sites reported downstream:
- Acaca: Ser79 [Sparser; PMID 19700529]
- Bad: Ser135 [PhosphoNetworks]
- Crip2: Ser104 [PhosphoNetworks]; Ser115 [PhosphoNetworks]
- Eif4enif1: Ser564 [PhosphoNetworks]; Ser587 [PhosphoNetworks]; Ser951 [PhosphoNetworks]
- Map2k6: Ser207 [NCI-PID; PMID 21402774]
- Matr3: Ser188 [PhosphoNetworks]; Ser195 [PhosphoNetworks]; Ser598 [PhosphoNetworks]
- Mdm4: Ser368 [PhosphoNetworks]
- Mecp2: Thr308 [Reactome]
- Nfatc2: Ser270 [NCI-PID; PMID 10788511, 11030334, 15121840]
- Nfatc3: Ser731 [PhosphoNetworks]
- Nfatc4: Ser334 [PhosphoNetworks]; Ser676 [PhosphoNetworks]
- O70420: Ser379 [PhosphoNetworks]
- Pfkfb1: Ser33 [Reactome]
- Ppp1r13l: Ser282 [PhosphoNetworks]; Ser523 [PhosphoNetworks]
- Ppp1r1b: Thr75 [Reactome]; Ser102 [Reactome]; Ser137 [Reactome]
- Prkar1a: Ser77 [PhosphoNetworks]
- Smarcc2: Ser302 [PhosphoNetworks]; Ser304 [PhosphoNetworks]
- Stub1: Ser123 [PhosphoNetworks]
- Trim28: Ser474 [PhosphoNetworks]
- Trip10: Ser296 [PhosphoNetworks]
- XP+220446: Ser737 [PhosphoNetworks]; Thr758 [PhosphoNetworks]; Ser760 [PhosphoNetworks]; Ser968 [PhosphoNetworks]
- Ywhah: Ser64 [PhosphoNetworks]